A KEGG organism pathway
Organism: Streptomyces glycanivorans (Prokaryotes > Bacteria > Actinomycetota > Streptomyces)
Projected from a reference pathway through KEGG orthologs, so not all of it need apply to this organism.
Only part of this genome's gene assignments is listed here.

## Genes
  P8A20_14245: DNA-directed RNA polymerase subunit alpha [K03040; EC 2.7.7.6]
  rpoB (P8A20_14575): DNA-directed RNA polymerase subunit beta [K03043; EC 2.7.7.6]
  rpoZ (P8A20_31335): DNA-directed RNA polymerase subunit omega [K03060; EC 2.7.7.6]

The pathway described above: RNA polymerase - Streptomyces glycanivorans
KEGG pathway sgly03020
Class: Genetic Information Processing > Transcription
